L-threonine biosynthesis in Edaphosphingomonas fennica

Class: Amino-acid biosynthesis. Proteins placed by automatic annotation (unreviewed entries).

Sub-pathway: L-threonine from L-aspartate
Step 1 of 5: aspartate kinase (EC 2.7.2.4). Genes: CV103_18655 (A0A2T4HMM9)
  L-aspartate + ATP = 4-phospho-L-aspartate + ADP [RHEA:23776]
Step 2 of 5: aspartate-semialdehyde dehydrogenase (EC 1.2.1.11). Genes: asd (CV103_07420, A0A2T4I4R1)
  L-aspartate 4-semialdehyde + phosphate + NADP(+) = 4-phospho-L-aspartate + NADPH + H(+) [RHEA:24284]
Step 4 of 5: homoserine kinase (EC 2.7.1.39). Genes: thrB (CV103_13645, A0A2T4HUJ3)
  L-homoserine + ATP = O-phospho-L-homoserine + ADP + H(+) [RHEA:13985]
Step 5 of 5: threonine synthase (EC 4.2.3.1). Genes: CV103_08330 (A0A2T4I4A1)
  O-phospho-L-homoserine + H2O = L-threonine + phosphate [RHEA:10840]

Not placed at a step:
Other members. Genes: CV103_09020 (A0A2T4I1U1)
